Entner-Doudoroff pathway in Alishewanella agri BL06

Class: Carbohydrate metabolism. Proteins placed by automatic annotation (unreviewed entries).

Member: phosphogluconate dehydratase (EC 4.2.1.12). Genes: edd (AGRI_02810, I8UDJ8)
  6-phospho-D-gluconate = 2-dehydro-3-deoxy-6-phospho-D-gluconate + H2O [RHEA:17277]
